AGORA2 Coprococcus eutactus ERR1022346: Fructose and mannose metabolism
Organism: Coprococcus eutactus ERR1022346
6 reactions and 12 genes.

1. D-Fructose 1-Phosphate D-Glyceraldehyde-3-Phosphate-Lyase, EC 4.1.2.13
   D-Fructose 1-phosphate ⇌ Dihydroxyacetone phosphate + D-Glyceraldehyde  (cytosol)
   Genes: ERR1022346.contigs.RAST.CDS.1890
   Rhea 30854; KEGG R02568; MetaNetX MNXR99460

2. Hexokinase (D-Mannose:ATP), EC 2.7.1.1, 2.7.1.7
   ATP + D-Mannose → ADP + proton + D-Mannose 6-phosphate  (cytosol)
   Rhea 11031; KEGG R01326; MetaNetX MNXR95795

3. Mannose-6-Phosphate Isomerase, EC 5.3.1.8
   D-Mannose 6-phosphate ⇌ D-Fructose 6-phosphate  (cytosol)
   Genes: ERR1022346.contigs.RAST.CDS.355 or ERR1022346.contigs.RAST.CDS.1578
   KEGG R01819; MetaNetX MNXR101382

4. Phosphomannomutase, EC 5.4.2.8
   D-Mannose 1-phosphate ⇌ D-Mannose 6-phosphate  (cytosol)
   Genes: ERR1022346.contigs.RAST.CDS.1591
   Rhea 11143; KEGG R01818; MetaNetX MNXR101729

5. Hexokinase (D-Fructose:ATP), EC 2.7.1.1, 2.7.1.4
   ATP + D-Fructose → ADP + D-Fructose 6-phosphate + proton  (cytosol)
   Genes: ERR1022346.contigs.RAST.CDS.1382 or ERR1022346.contigs.RAST.CDS.445 or ERR1022346.contigs.RAST.CDS.2758
   KEGG R00867; MetaNetX MNXR100614

6. Alpha-galactosidase (EC 3.2.1.22)
   Water + mannotriose (beta-1,4) ⇌ D-Galactose + Melibiose  (cytosol)
   Genes: ERR1022346.contigs.RAST.CDS.1526 or ERR1022346.contigs.RAST.CDS.1815 or ERR1022346.contigs.RAST.CDS.1136 or ERR1022346.contigs.RAST.CDS.575 or ERR1022346.contigs.RAST.CDS.1588
   MetaNetX MNXR79744

Genes: ERR1022346.contigs.RAST.CDS.1890, ERR1022346.contigs.RAST.CDS.1382, ERR1022346.contigs.RAST.CDS.445, ERR1022346.contigs.RAST.CDS.2758, ERR1022346.contigs.RAST.CDS.355, ERR1022346.contigs.RAST.CDS.1578, ERR1022346.contigs.RAST.CDS.1526, ERR1022346.contigs.RAST.CDS.1815, ERR1022346.contigs.RAST.CDS.1136, ERR1022346.contigs.RAST.CDS.575, ERR1022346.contigs.RAST.CDS.1588, ERR1022346.contigs.RAST.CDS.1591